# Carbapenem biosynthesis - Pseudoalteromonas xiamenensis
KEGG pathway pxi00332
Organism: Pseudoalteromonas xiamenensis (Prokaryotes > Bacteria > other Gammaproteobacteria > Pseudoalteromonas)
Derived from the reference map by orthology, which does not show that the pathway is active here.
Class: Metabolism > Biosynthesis of other secondary metabolites

Carbapenems are broad-spectrum beta-lactam antibiotics, which are often considered as the antibiotics of last resort. A naturally occurring carbapenem, thienamycin, was first discovered in Streptomyces cattleya. This diagram shows how a simple carbapenem, carbapenem-3-carboxylate, is synthesized from malonyl-CoA and pyrroline-5-carboxylate. For structurally complex carbapenems, such as thienamycin, olivanic acid, epi-thienamycin and carbapenems of the OA-6129 group, uncertainty remains about the mechanism and timing for the inversion of the C-5 carbapenam bridgehead, the desaturation of the C-2/C-3 bond and the attachment of the C-2 and C-6 side chains.

Reactions
* L-Glutamate => L-Glutamyl 5-phosphate. ATP + L-Glutamate <=> ADP + L-Glutamyl 5-phosphate (R00239, EC 2.7.2.11). Catalysed by glutamate 5-kinase: proB (J5O05_06155), proB (J5O05_06750).
* L-Glutamyl 5-phosphate => L-Glutamate 5-semialdehyde. L-Glutamate 5-semialdehyde + Orthophosphate + NADP+ <=> L-Glutamyl 5-phosphate + NADPH + H+ (R03313, EC 1.2.1.41). Catalysed by glutamate-5-semialdehyde dehydrogenase: J5O05_06745.
